Organism: Durio zibethinus
Source: MapMan bin assignment (PLAZA 5.0)

Genes assigned to this bin (5):
Duzib093G1113, Duzib138G1892, Duzib170G0252, Duzib213G0245, Duzib235G0630

MapMan bin: Protein homeostasis > proteolysis > serine-type peptidase activities > S8-class protease (subtilisin) families > protease (SBT5)
Identifier: 19.4.2.1.5
Parent bin: Protein homeostasis > proteolysis > serine-type peptidase activities > S8-class protease (subtilisin) families
